Organism: Medicago truncatula
Source: MtruncatulaCyc table of 20230103 (computationally predicted pathway/genome database)

Reactions in order:
1. 2 ATP + L-glutamine + hydrogen carbonate + H2O => L-glutamate + carbamoyl phosphate + 2 ADP + phosphate + 2 H+ (EC 6.3.5.5)
   enzyme: carbamoyl phosphate synthetase, encoded by MtrunA17_Chr2g0326031, MtrunA17_Chr3g0129631, MtrunA17_Chr4g0057811
2. acetyl-CoA + L-glutamate => N-acetyl-L-glutamate + coenzyme A + H+ (EC 2.3.1.1)
   enzyme: N-acetylglutamate synthase, encoded by MtrunA17_Chr1g0182411, MtrunA17_Chr5g0401041, MtrunA17_Chr5g0401051
3. N-acetyl-L-glutamate + ATP => N-acetylglutamyl-phosphate + ADP (EC 2.7.2.8)
   enzyme: acetylglutamate kinase, encoded by MtrunA17_Chr3g0138721
4. H+ + N-acetylglutamyl-phosphate + NADPH => N-acetyl-L-glutamate 5-semialdehyde + NADP+ + phosphate (EC 1.2.1.38)
   enzyme: N-acetylglutamylphosphate reductase, encoded by MtrunA17_Chr1g0149371
5. L-glutamate + N-acetyl-L-glutamate 5-semialdehyde <=> N-acetyl-L-ornithine + 2-oxoglutarate (EC 2.6.1.11)
   enzyme: N-acetylornithine aminotransferase, encoded by MtrunA17_Chr7g0233361, MtrunA17_Chr8g0336171, MtrunA17_Chr8g0336231
6. N-acetyl-L-ornithine + H2O => L-ornithine + acetate (EC 3.5.1.16)
   enzyme: acetylornithine deacetylase, encoded by MtrunA17_Chr5g0400581
7. L-ornithine + carbamoyl phosphate <=> H+ + L-citrulline + phosphate (EC 2.1.3.3)
   enzyme: ornithine carbamoyltransferase, encoded by MtrunA17_Chr1g0155401, MtrunA17_Chr3g0141741
   follows step 1
8. L-aspartate + L-citrulline + ATP => H+ + L-arginino-succinate + diphosphate + AMP (EC 6.3.4.5)
   enzyme: argininosuccinate synthase, encoded by MtrunA17_Chr3g0116191, MtrunA17_Chr3g0116211, MtrunA17_Chr4g0057681, MtrunA17_Chr5g0418151
9. L-arginino-succinate => L-arginine + fumarate (EC 4.3.2.1)
   enzyme: argininosuccinate lyase, encoded by MtrunA17_Chr3g0132881

Genes (19): MtrunA17_Chr2g0326031, MtrunA17_Chr3g0129631, MtrunA17_Chr4g0057811, MtrunA17_Chr1g0182411, MtrunA17_Chr5g0401041, MtrunA17_Chr5g0401051, MtrunA17_Chr3g0138721, MtrunA17_Chr1g0149371, MtrunA17_Chr7g0233361, MtrunA17_Chr8g0336171, MtrunA17_Chr8g0336231, MtrunA17_Chr5g0400581, MtrunA17_Chr1g0155401, MtrunA17_Chr3g0141741, MtrunA17_Chr3g0116191, MtrunA17_Chr3g0116211, MtrunA17_Chr4g0057681, MtrunA17_Chr5g0418151, MtrunA17_Chr3g0132881

Pathway name: L-arginine biosynthesis I (via L-ornithine)

Identifier: ARGSYN-PWY
Pathway class: L-arginine Biosynthesis
Sub-pathways: L-ornithine biosynthesis I
Linked pathways: L-glutamate -> L-glutamate Biosynthesis; L-aspartate -> L-aspartate biosynthesis
Evidence in the reference record: computational

Summary (from the reference record of this pathway):
In bacteria, fungi and plants, arginine is synthesized from ornithine. Ornithine can be formed either from the liner pathway (depicted here), or from the cyclic pathway (arginine biosynthesis II (acetyl cycle)). In the linear pathway, acetylornithine deacetylase (NAOD) is required for releasing ornithine from acetylornithine. NAOD activity has not been reported in plants. In the cyclic pathway, acetylornithine:N-acetylglutamate actyltransferase is required for releasing ornithine from acetylornithine. Arabidopsis homologs have been identified for catalyzing each of the steps in arginine biosynthesis. Yet, none has been demonstrated with enzyme activity experimentally.
